A KEGG organism pathway
Organism: Kwoniella europaea (Eukaryotes > Fungi > Basidiomycetes > Tremellomycetes)
Derived from the reference map by orthology, which does not show that the pathway is active here.

## Interactions and regulation (reference wiring, genes placed by orthology)
- V865_007231 activates V865_000438/V865_005628.
- V865_000438/V865_005628 activates V865_001603 group (V865_001603, V865_001876, V865_001044, V865_001448, V865_005602, V865_005011, V865_000479).
- V865_001603 group activates V865_004422.
- V865_006697 activates V865_004422.
- V865_000358 activates V865_004422.

## Genes
- V865_007231 (91106032): (RefSeq) cell division control protein 42 [K04393]
- V865_005283 (91104084): (RefSeq) uncharacterized protein [K04392]
- V865_007497 (91106298): (RefSeq) uncharacterized protein [K04392]
- V865_000438 (91099242): (RefSeq) uncharacterized protein [K23612]
- V865_005628 (91104429): (RefSeq) uncharacterized protein [K23612]
- V865_001603 (91100407): (RefSeq) uncharacterized protein [K17260]
- V865_001876 (91100680): (RefSeq) uncharacterized protein [K18584]
- V865_005011 (91103812): (RefSeq) uncharacterized protein [K05757]
- V865_000479 (91099283): (RefSeq) uncharacterized protein [K05758]
- V865_005602 (91104403): (RefSeq) uncharacterized protein [K05756]
- V865_001448 (91100252): (RefSeq) uncharacterized protein [K05755]
- V865_001044 (91099848): (RefSeq) uncharacterized protein [K05754]
- V865_004422 (91103223): (RefSeq) actin [K05692]
- V865_006197 (91104998): (RefSeq) uncharacterized protein [K16938]
- V865_006401 (91105202): (RefSeq) uncharacterized protein [K04646]
- V865_006697 (91105498): (RefSeq) uncharacterized protein [K05760]
- V865_003347 (91102151): (RefSeq) uncharacterized protein [K13728]
- V865_004980 (91103781): (RefSeq) uncharacterized protein [K12366]
- V865_000358 (91099162): (RefSeq) GTP-binding protein RhoA [K04513]

Name of this pathway: Bacterial invasion of epithelial cells - Kwoniella europaea
KEGG pathway ker05100
Class: Human Diseases > Infectious disease: bacterial

Many pathogenic bacteria can invade phagocytic and non-phagocytic cells and colonize them intracellularly, then become disseminated to other cells. Invasive bacteria induce their own uptake by non-phagocytic host cells (e.g. epithelial cells) using two mechanisms referred to as zipper model and trigger model. Listeria, Staphylococcus, Streptococcus, and Yersinia are examples of bacteria that enter using the zipper model. These bacteria express proteins on their surfaces that interact with cellular receptors, initiating signalling cascades that result in close apposition of the cellular membrane around the entering bacteria. Shigella and Salmonella are the examples of bacteria entering cells using the trigger model. These bacteria use type III secretion systems to inject protein effectors that interact with the actin cytoskeleton.
